Organism: Trifolium pratense
Source: MapMan bin assignment (PLAZA 5.0)

Salvage phytyl-diphosphate (1):
TPR.G13095

Isochorismate synthase (3):
TPR.G24814, TPR.G5572, TPR.G5641

2-succinylbenzoate:CoA ligase (1):
TPR.G26348

1,4-dihydroxy-2-naphthoyl-CoA synthase (1):
TPR.G20819

1,4-dihydroxy-2-naphthoyl-CoA thioesterase (1):
TPR.G20626

1,4-dihydroxy-2-naphtoate-phytyltransferase (1):
TPR.G35344

2-phytyl-1,4-naphthoquinone methyltransferase (1):
TPR.G22385

MapMan bin: Coenzyme metabolism > phylloquinone biosynthesis
Identifier: 7.14
Parent bin: Coenzyme metabolism
Child terms with annotated genes: Coenzyme metabolism > phylloquinone biosynthesis > salvage phytyl-diphosphate biosynthesis (1); Coenzyme metabolism > phylloquinone biosynthesis > isochorismate synthase (ICS) (3); Coenzyme metabolism > phylloquinone biosynthesis > 2-succinylbenzoate:CoA ligase (MenE) (1); Coenzyme metabolism > phylloquinone biosynthesis > 1,4-dihydroxy-2-naphthoyl-CoA synthase (MenB/DHNS) (1); Coenzyme metabolism > phylloquinone biosynthesis > 1,4-dihydroxy-2-naphthoyl-CoA thioesterase (MenH/DHNAT) (1); Coenzyme metabolism > phylloquinone biosynthesis > 1,4-dihydroxy-2-naphtoate-phytyltransferase (MenA/ABC4) (1); Coenzyme metabolism > phylloquinone biosynthesis > 2-phytyl-1,4-naphthoquinone methyltransferase (MenG) (1)
